MapMan bin: Solute transport > porins > outer membrane porin (OEP21)
Species: Lupinus albus
Database: MapMan bin assignment (PLAZA 5.0)
Identifier: 24.4.2
Parent bin: Solute transport > porins

Genes assigned to this bin (1):
- Lalb_Chr11g0061401
